Oxidative phosphorylation in Shewanella benthica KT99

Class: Energy metabolism. Proteins placed by automatic annotation (unreviewed entries).

Member: cytochrome-c oxidase (EC 7.1.1.9). Genes: KT99_02717 (A9CY25), KT99_13044 (A9CZG4)
  4 Fe(II)-[cytochrome c] + O2 + 8 H(+)(in) = 4 Fe(III)-[cytochrome c] + 2 H2O + 4 H(+)(out) [RHEA:11436]
Other members. Genes: KT99_13029 (A9CZF8)
